EMBL GEMs Salegentibacter echinorum DSM 24579: Folate Metabolism
Organism: Salegentibacter echinorum DSM 24579
12 reactions and 5 genes.
The model file names no subsystems; reactions are grouped by the subsystem or pathway that their identifiers have in BiGG, VMH, KEGG or MetaCyc, so a group may be only a fragment of its pathway.

1. Glycolaldehyde dehydrogenase (GCALDD), EC 1.2.1.21
   Glycolaldehyde + H2O + NAD+ -> Glycolate + 2 H+ + NADH  (cytosol)

2. 2-amino-4-hydroxy-6-hydroxymethyldihydropteridine diphosphokinase (HPPK)
   ATP + 2 Amino 4 hydroxy 6 hydroxymethyl 7 8 dihydropteridine -> AMP + H+ + 2 Amino 4 hydroxy 6 hydroxymethyl 7 8 dihydropteridine diphosphate  (cytosol)

3. Dihydropteroate synthase (FOLD3), EC 2.5.1.15
   4-Aminobenzoate + 2 Amino 4 hydroxy 6 hydroxymethyl 7 8 dihydropteridine diphosphate -> Dihydropteroate + Diphosphate  (cytosol)
   Genes: WP_072881431.1

4. Methylenetetrahydrofolate dehydrogenase (NADP) (MTHFD), EC 1.5.1.5
   5,10-Methylenetetrahydrofolate + NADP+ <-> 5,10-Methenyltetrahydrofolate + NADPH  (cytosol)
   Genes: WP_072880608.1

5. Methenyltetrahydrofolate cyclohydrolase (MTHFC), EC 3.5.4.9
   H2O + 5,10-Methenyltetrahydrofolate <-> 10-Formyltetrahydrofolate + H+  (cytosol)
   Genes: WP_072880608.1

6. Tetrahydrofolate aminomethyltransferase (THFAT), EC 2.1.2.10
   H2O + 5,10-Methenyltetrahydrofolate -> 5-Formyltetrahydrofolate + H+  (cytosol)
   Genes: WP_072876047.1

7. Aminomethyltransferase (FOMETRi), EC 2.1.2.10
   5-Formyltetrahydrofolate + H+ -> H2O + 5,10-Methenyltetrahydrofolate  (cytosol)
   Genes: WP_072877248.1

8. 5-Formyltetrahydrofolate (GLUFT), EC 2.1.2.5
   5-Formyltetrahydrofolate + L-Glutamate + H+ -> 5,6,7,8-Tetrahydrofolate + N-Formyl-L-glutamate  (cytosol)

9. Formate-tetrahydrofolate ligase (FTHFLi), EC 6.3.4.3
   ATP + Formate + 5,6,7,8-Tetrahydrofolate -> 10-Formyltetrahydrofolate + ADP + Phosphate  (cytosol)
   Genes: WP_072880608.1

10. 5,10-methylenetetrahydrofolate reductase (NADH) (MTHFR2), EC 1.5.1.20
   2 H+ + 5,10-Methylenetetrahydrofolate + NADH -> 5-Methyltetrahydrofolate + NAD+  (cytosol)

11. Dihydrofolate reductase (DHFOR2)
   7,8-Dihydrofolate + NADP+ <-> NADPH + Folate  (cytosol)
   Genes: WP_072881542.1

12. Folate reductase (FOLR2), EC 1.5.1.3
   NADPH + Folate -> 7,8-Dihydrofolate + NADP+  (cytosol)
   Genes: WP_072881542.1